Protoporphyrin-IX biosynthesis in Tistrella mobilis KA081020-065

Class: Porphyrin-containing compound metabolism. Proteins placed by automatic annotation (unreviewed entries).

Sub-pathway: 5-aminolevulinate from glycine
Step 1 of 1: 5-aminolevulinate synthase (EC 2.3.1.37). Genes: hemA (TMO_2051, I3TMA1)
  succinyl-CoA + glycine + H(+) = 5-aminolevulinate + CO2 + CoA [RHEA:12921]

Sub-pathway: coproporphyrinogen-III from 5-aminolevulinate
Step 1 of 4: porphobilinogen synthase (EC 4.2.1.24). Genes: hemB (TMO_1616, I3TL17)
  2 5-aminolevulinate = porphobilinogen + 2 H2O + H(+) [RHEA:24064]
Step 2 of 4: hydroxymethylbilane synthase (EC 2.5.1.61). Genes: hemC (TMO_0085, I3TGN6)
  4 porphobilinogen + H2O = hydroxymethylbilane + 4 NH4(+) [RHEA:13185]
Step 3 of 4: uroporphyrinogen-III synthase (EC 4.2.1.75). Genes: hemD (TMO_0084, I3TGN5)
  hydroxymethylbilane = uroporphyrinogen III + H2O [RHEA:18965]
Step 4 of 4: uroporphyrinogen decarboxylase (EC 4.1.1.37). Genes: hemE (TMO_3405, I3TR55)
  uroporphyrinogen III + 4 H(+) = coproporphyrinogen III + 4 CO2 [RHEA:19865]

Sub-pathway: protoporphyrinogen-IX from coproporphyrinogen-III (AdoMet route)
Step 1 of 1: coproporphyrinogen dehydrogenase (EC 1.3.98.3). Genes: hemN (TMO_0440, I3THP1)
  coproporphyrinogen III + 2 S-adenosyl-L-methionine = protoporphyrinogen IX + 2 5'-deoxyadenosine + 2 L-methionine + 2 CO2 [RHEA:15425]

Sub-pathway: protoporphyrin-IX from protoporphyrinogen-IX
Step 1 of 1. Genes: TMO_3407 (I3TR57), TMO_b0595 (I3TV15)
  protoporphyrinogen IX + 3 A = protoporphyrin IX + 3 AH2 [RHEA:62000]
